(S)-allantoin degradation in Alkalilimnicola ehrlichii

Class: Nitrogen metabolism. Proteins placed by automatic annotation (unreviewed entries).

Sub-pathway: (S)-ureidoglycolate from allantoate (aminidohydrolase route)
Step 1 of 1: allantoicase (EC 3.5.3.4). Genes: alc (CAL65_03785, A0A3E0X182)
  allantoate + H2O = (S)-ureidoglycolate + urea [RHEA:11016]

Not placed at a step:
Member: ureidoglycolate lyase (EC 4.3.2.3). Genes: allA (CAL65_03780, A0A3E0WZY6)
  (S)-ureidoglycolate = urea + glyoxylate [RHEA:11304]
